LPS lipid A biosynthesis in Terrimicrobium sacchariphilum

Class: Bacterial outer membrane biogenesis. Proteins placed by automatic annotation (unreviewed entries).

Member: UDP-3-O-(3-hydroxymyristoyl)glucosamine N-acyltransferase (EC 2.3.1.191). Genes: lpxD (TSACC_2183, A0A146G1P9)
  a UDP-3-O-[(3R)-3-hydroxyacyl]-alpha-D-glucosamine + a (3R)-hydroxyacyl-[ACP] = a UDP-2-N,3-O-bis[(3R)-3-hydroxyacyl]-alpha-D-glucosamine + holo-[ACP] + H(+) [RHEA:53836]
